# DNA replication - Allosaccharopolyspora coralli
KEGG pathway sace03030
Organism: Allosaccharopolyspora coralli (Prokaryotes > Bacteria > Actinomycetota > Allosaccharopolyspora)
The steps and any description are KEGG's general ones. This genome's genes are matched to them by orthology.
Class: Genetic Information Processing > Replication and repair

Genes:
- GIY23_07660: DEDD exonuclease domain-containing protein [K02342; EC 2.7.7.7]
- dnaE (GIY23_16305): DNA polymerase III subunit alpha [K02337; EC 2.7.7.7]
- GIY23_01085: DNA polymerase III subunit gamma and tau [K02343; EC 2.7.7.7]
- GIY23_01545: DNA polymerase III subunit delta' [K02341; EC 2.7.7.7]
- GIY23_06535: DNA polymerase III subunit delta [K02340; EC 2.7.7.7]
- dnaN (GIY23_12900): DNA polymerase III subunit beta [K02338; EC 2.7.7.7]
- GIY23_00010: DNA polymerase III subunit beta [K02338; EC 2.7.7.7]
- dnaB (GIY23_22270): replicative DNA helicase [K02314; EC 5.6.2.3]
- GIY23_06905: DNA primase [K02316; EC 2.7.7.101]
- ssb (GIY23_22285): single-stranded DNA-binding protein [K03111]
- rnhA (GIY23_17805): ribonuclease HI [K03469; EC 3.1.26.4]
- GIY23_07320: bifunctional RNase H/acid phosphatase [K22316; EC 3.1.26.4, 3.1.3.73]
- GIY23_17245: ribonuclease HII [K03470; EC 3.1.26.4]
- polA (GIY23_15055): DNA polymerase I [K02335; EC 2.7.7.7]
- ligA (GIY23_17750): NAD-dependent DNA ligase LigA [K01972; EC 6.5.1.2]
